One subsystem of Path2Models BMID000000140638, a genome-scale metabolic model of Nematostella vectensis: 29 reactions and 27 genes.
The model assigns no subsystems; reactions are grouped by the KEGG pathway of their KEGG reaction, so a group may be only a fragment of its pathway. Arrows are two-way because the pipeline did not curate directions.

1. L-serine hydro-lyase (adding homocysteine; L-cystathionine-forming), EC 4.2.1.22
   H2O + L-cystathionine dizwitterion <=> homocysteine zwitterion + L-serine  (intracellular)
   Genes: NEMVE_v1g204029

2. Trimethylaminoacetate:L-homosysteine S-methyltransferase, EC 2.1.1.5
   homocysteine zwitterion + betaine <=> N,N-dimethylglycine zwitterion + L-methionine zwitterion  (intracellular)
   Genes: NEMVE_v1g236455 or NEMVE_v1g107735 or NEMVE_v1g148225 or NEMVE_v1g238554 or NEMVE_v1g245922

3. R07396, EC 2.6.1.2, 2.6.1.42, 2.6.1.5, 2.6.1.57, 2.6.1.6, 2.6.1.73
   4-methylthio-2-oxobutanoate + L-glutamate <=> 2-oxoglutarate + L-methionine zwitterion  (intracellular)
   Genes: NEMVE_v1g207788

4. L-cysteate:2-oxoglutarate aminotransferase, EC 2.6.1.1
   2-oxoglutarate + L-cysteate(1-) <=> 3-sulfonatopyruvate(2-) + L-glutamate  (intracellular)
   Genes: NEMVE_v1g246662 or NEMVE_v1g86861

5. 3-sulfino-L-alanine:2-oxoglutarate aminotransferase, EC 2.6.1.-, 2.6.1.1
   2-oxoglutarate + 3-sulfino-L-alanine <=> 3-sulfinyl-pyruvate + L-glutamate  (intracellular)
   Genes: NEMVE_v1g246662 or NEMVE_v1g86861

6. L-Cysteine:2-oxoglutarate aminotransferase, EC 2.6.1.1, 2.6.1.3
   2-oxoglutarate + L-cysteine zwitterion <=> 3-mercaptopyruvate + L-glutamate  (intracellular)
   Genes: NEMVE_v1g246662 or NEMVE_v1g86861

7. L-cysteine:2-oxoglutarate aminotransferase, EC 2.6.1.1
   2-oxoglutarate + L-cysteine zwitterion <=> 3-mercaptopyruvate + glutamate(1-)  (intracellular)
   Genes: NEMVE_v1g246662 or NEMVE_v1g86861

8. 5-Methyltetrahydrofolate:L-homocysteine S-methyltransferase, EC 2.1.1.13, 2.1.1.14
   L-methionine zwitterion + (6S)-5,6,7,8-tetrahydrofolate <=> homocysteine zwitterion + 5-methyltetrahydrofolate(2-)  (intracellular)
   Genes: NEMVE_v1g245922 or NEMVE_v1g107735 or NEMVE_v1g148225 or NEMVE_v1g236455 or NEMVE_v1g238554

9. 5-Methyltetrahydropteroyltri-L-glutamate:L-homocysteine S-methyltransferase, EC 2.1.1.14
   homocysteine zwitterion + 5-methyltetrahydropteroyltri-L-glutamate(4-) <=> tetrahydropteroyltri-L-glutamate(4-) + L-methionine zwitterion  (intracellular)
   Genes: NEMVE_v1g148225 or NEMVE_v1g238554 or NEMVE_v1g107735 or NEMVE_v1g236455 or NEMVE_v1g245922

10. ATP:L-methionine S-adenosyltransferase, EC 2.5.1.6
   H2O + ATP + L-methionine zwitterion <=> diphosphate(3-) + S-adenosyl-L-methionine + phosphate  (intracellular)
   Genes: NEMVE_v1g233095 or NEMVE_v1g237177

11. S-adenosyl-L-methionine carboxy-lyase [(5-deoxy-5-adenosyl)(3-aminopropyl)methylsulfonium-forming], EC 4.1.1.50
   H(+) + S-adenosyl-L-methionine <=> CO(2) + S-adenosylmethioninaminium  (intracellular)
   Genes: NEMVE_v1g237291

12. S-adenosylmethioninamine:putrescine 3-aminopropyltransferase, EC 2.5.1.16
   H(+) + spermidine(3+) + 5'-S-methyl-5'-thioadenosine <=> putrescine + S-adenosylmethioninaminium  (intracellular)
   Genes: NEMVE_v1g165376

13. S-adenosylmethioninamine:spermidine 3-aminopropyltransferase, EC 2.5.1.16, 2.5.1.22
   H(+) + 5'-S-methyl-5'-thioadenosine + spermine(4+) <=> spermidine(3+) + S-adenosylmethioninaminium  (intracellular)
   Genes: NEMVE_v1g234527 or NEMVE_v1g165376

14. S-Adenosyl-L-methionine:DNA (cytosine-5-)-methyltransferase, EC 2.1.1.37
   H(+) + a DNA 5-methylcytosine + S-adenosyl-L-homocysteine <=> DNA-Cytosines + S-adenosyl-L-methionine  (intracellular)
   Genes: NEMVE_v1g125496 or NEMVE_v1g127267

15. S-Adenosyl-L-methionine:L-homocysteine S-methyltransferase, EC 2.1.1.-, 2.1.1.10
   H(+) + S-adenosyl-L-homocysteine + L-methionine zwitterion <=> homocysteine zwitterion + S-adenosyl-L-methionine  (intracellular)
   Genes: NEMVE_v1g107735 or NEMVE_v1g148225 or NEMVE_v1g236455 or NEMVE_v1g238554 or NEMVE_v1g245922

16. S-Adenosyl-L-homocysteine hydrolase, EC 3.3.1.1
   S-adenosyl-L-homocysteine + H2O <=> homocysteine zwitterion + adenosine  (intracellular)
   Genes: NEMVE_v1g192745 or NEMVE_v1g234207

17. L-Methionine:oxygen oxidoreductase (deaminating), EC 1.4.3.2
   H2O + dioxygen + L-methionine zwitterion <=> NH4(+) + hydrogen peroxide + 4-methylthio-2-oxobutanoate  (intracellular)
   Genes: NEMVE_v1g207788

18. L-cystathionine cysteine-lyase (deaminating; 2-oxobutanoate-forming), EC 4.4.1.1
   H2O + L-cystathionine dizwitterion <=> NH4(+) + 2-oxobutanoate + L-cysteine zwitterion  (intracellular)
   Genes: NEMVE_v1g184363

19. O3-acetyl-L-serine:hydrogen-sulfide 2-amino-2-carboxyethyltransferase, EC 2.5.1.47, 2.5.1.49, 2.5.1.65, 4.2.99.8
   acetate + L-cysteine zwitterion <=> O-acetyl-L-serine zwitterion + hydrogen sulfide  (intracellular)
   Genes: NEMVE_v1g118014

20. L-Cysteine hydrogen-sulfide-lyase (deaminating; pyruvate-forming), EC 4.1.99.1, 4.4.1.1, 4.4.1.8
   H2O + L-cysteine zwitterion <=> H(+) + NH4(+) + pyruvate + hydrogen sulfide  (intracellular)
   Genes: NEMVE_v1g184363

21. L-Cystine L-Cysteine-lyase (deaminating), EC 4.4.1.1, 4.4.1.8
   H2O + L-cystine zwitterion <=> NH4(+) + pyruvate + 3-disulfanyl-L-alanine zwitterion  (intracellular)
   Genes: NEMVE_v1g184363

22. L-Cysteine:oxygen oxidoreductase, EC 1.13.11.20
   H(+) + 3-sulfino-L-alanine <=> dioxygen + L-cysteine zwitterion  (intracellular)
   Genes: NEMVE_v1g107308

23. L-Aspartate-4-semialdehyde:NADP+ oxidoreductase (phosphorylating), EC 1.2.1.11
   H(+) + 4-phosphonato-L-aspartic acid(2-) + NADPH <=> L-aspartate 4-semialdehyde + NADP(+) + phosphate  (intracellular)
   Genes: NEMVE_v1g157567

24. L-Homoserine:NAD+ oxidoreductase, EC 1.1.1.3
   H(+) + NADH(2-) + L-aspartate 4-semialdehyde <=> L-homoserine zwitterion + NAD(+)  (intracellular)
   Genes: NEMVE_v1g225948

25. L-homoserine:NADP+ oxidoreductase, EC 1.1.1.3
   H(+) + L-aspartate 4-semialdehyde + NADPH <=> L-homoserine zwitterion + NADP(+)  (intracellular)
   Genes: NEMVE_v1g225948

26. Acetyl-CoA:L-homoserine O-acetyltransferase, EC 2.3.1.31
   CoA + O-acetyl-L-homoserine zwitterion <=> acetyl-CoA(4-) + L-homoserine zwitterion  (intracellular)
   Genes: NEMVE_v1g224940

27. S-methyl-5-thio-D-ribulose-1-phosphate hydro-lyase, EC 4.2.1.109
   H2O + 5-(methylsulfanyl)-2,3-dioxopentyl phosphate(2-) <=> S-methyl-5-thio-D-ribulose 1-phosphate(2-)  (intracellular)
   Genes: NEMVE_v1g197093

28. 5-Methylthio-5-deoxy-D-ribose-1-phosphate ketol-isomerase, EC 5.3.1.23
   S-methyl-5-thio-alpha-D-ribose 1-phosphate(2-) <=> S-methyl-5-thio-D-ribulose 1-phosphate(2-)  (intracellular)
   Genes: NEMVE_v1g237765

29. S-methyl-5'-thioadenosine:phosphate S-methyl-5-thio-alpha-D-ribosyl-transferase, EC 2.4.2.28
   adenine + S-methyl-5-thio-alpha-D-ribose 1-phosphate(2-) <=> 5'-S-methyl-5'-thioadenosine + phosphate  (intracellular)
   Genes: NEMVE_v1g214799

Genes: NEMVE_v1g236455, NEMVE_v1g107735, NEMVE_v1g148225, NEMVE_v1g238554, NEMVE_v1g245922, NEMVE_v1g204029, NEMVE_v1g184363, NEMVE_v1g157567, NEMVE_v1g225948, NEMVE_v1g207788, NEMVE_v1g197093, NEMVE_v1g237765, NEMVE_v1g214799, NEMVE_v1g165376, NEMVE_v1g237291, NEMVE_v1g233095, NEMVE_v1g237177, NEMVE_v1g192745, NEMVE_v1g234207, NEMVE_v1g125496, NEMVE_v1g127267, NEMVE_v1g118014, NEMVE_v1g246662, NEMVE_v1g86861, NEMVE_v1g107308, NEMVE_v1g224940, NEMVE_v1g234527

Subsystem: Cysteine and methionine metabolism